Organism: Galdieria sulphuraria
Source: MapMan bin assignment (Mercator4 X4, Ensembl Plants 39)

Genes assigned to this bin (2):
- Gasu_44730 (single-strand DNA-binding protein)
- Gasu_46240 (uncharacterized protein)

MapMan bin: Cell cycle > organelle machineries > DNA replication > single-stranded DNA (ssDNA) maintenance > SSB-type ssDNA-binding protein
Identifier: 13.5.1.5.1
Parent bin: Cell cycle > organelle machineries > DNA replication > single-stranded DNA (ssDNA) maintenance
